A KEGG organism pathway
Organism: Acetobacterium malicum subsp. dehalogenans (Prokaryotes > Bacteria > Clostridia > Acetobacterium)
Derived from the reference map by orthology, which does not show that the pathway is active here.
Only part of this genome's gene assignments is listed here.

Reactions
sn-Glycero-3-phosphocholine => sn-Glycerol 3-phosphate + Choline. sn-Glycero-3-phosphocholine + H2O <=> Choline + sn-Glycerol 3-phosphate (R01030, EC 3.1.4.46). Catalysed by glycerophosphoryl diester phosphodiesterase: ACIUZZ_07715.
Ethanolamine <=> Acetaldehyde. Ethanolamine <=> Acetaldehyde + Ammonia (R00749, EC 4.3.1.7). Catalysed by ethanolamine ammonia-lyase large subunit: eutB (ACIUZZ_05350); ethanolamine ammonia-lyase small subunit: eutC (ACIUZZ_05355).
sn-Glycero-3-phosphoethanolamine => Ethanolamine + sn-Glycerol 3-phosphate. sn-Glycero-3-phosphoethanolamine + H2O <=> Ethanolamine + sn-Glycerol 3-phosphate (R01470, EC 3.1.4.46). Catalysed by glycerophosphoryl diester phosphodiesterase: ACIUZZ_07715.
CDP-diacylglycerol => Phosphatidylglycerophosphate. CDP-diacylglycerol + sn-Glycerol 3-phosphate <=> CMP + Phosphatidylglycerophosphate (R01801, EC 2.7.8.5). Catalysed by CDP-diacylglycerol---glycerol-3-phosphate 3-phosphatidyltransferase: pgsA (ACIUZZ_09365).
Phosphatidylglycerol => Cardiolipin. 2 Phosphatidylglycerol <=> Cardiolipin + Glycerol (R07390, EC 2.7.8.-). Catalysed by cardiolipin synthase A/B: cls (ACIUZZ_03845), cls (ACIUZZ_16740).

The pathway described above: Glycerophospholipid metabolism - Acetobacterium malicum subsp. dehalogenans
KEGG pathway amaj00564
Class: Metabolism > Lipid metabolism
